Organism: Mesotoga prima MesG1.Ag.4.2, genome GCF_000147715.2 (Thermotogota); 11 of 23 orthologous groups of one pathway present.

- AroGA, 3-deoxy-D-arabino-heptulosonate 7-phosphate (DAHP) synthase (COG2876; EC 2.5.1.54): THEBA_RS09170 (WP_006488399.1, 338 aa)
- AroB, 3-dehydroquinate synthetase (COG0337; EC 4.2.3.4): THEBA_RS02720 (WP_014730347.1, 264 aa), THEBA_RS09190 (WP_014731304.1, 495 aa)
- AroQ, 3-dehydroquinate dehydratase (COG0757; EC 4.2.1.10): THEBA_RS09195 (WP_006488389.1, 150 aa)
- AroE, Shikimate 5-dehydrogenase (COG0169; EC 1.1.1.25): THEBA_RS09180 (WP_014731302.1, 260 aa)
- AroK, Shikimate kinase (COG0703; EC 2.7.1.71): THEBA_RS09190 (WP_014731304.1, 495 aa)
- AroA, 5-enolpyruvylshikimate-3-phosphate synthase (COG0128; EC 2.5.1.19): THEBA_RS07185 (WP_014731051.1, 429 aa), THEBA_RS09175 (WP_014731301.1, 419 aa)
- AroC, Chorismate synthase (COG0082; EC 4.2.3.5): THEBA_RS09185 (WP_014731303.1, 375 aa)
- AroH, Chorismate mutase AroH (COG4401; EC 5.4.99.5): THEBA_RS09200 (WP_006488387.1, 119 aa)
- PheA2, Prephenate dehydratase (COG0077; EC 4.2.1.51): THEBA_RS11795 (WP_041928262.1, 282 aa)
- TyrA, Prephenate dehydrogenase (COG0287; EC 1.3.1.12): THEBA_RS09205 (WP_014731305.1, 255 aa)
- TrpB2, Predicted alternative tryptophan synthase beta-subunit (paralog of TrpB) (COG1350; EC 4.2.1.20): THEBA_RS06710 (WP_014730982.1, 447 aa)
Not found in this genome: AroG1 (COG0722), AroG2 (COG3200), AroD (COG0710), AroK2 (COG1685), PheA (COG1605), TrpE (COG0147), PabA (COG0512), TrpD (COG0547), TrpF (COG0135), TrpC (COG0134), TrpA (COG0159), TrpB (COG0133)

Pathway or system: Aromatic amino acid biosynthesis.
